Pathway: Histidine metabolism - Microcystis sp. MC19
KEGG pathway miq00340
Organism: Microcystis sp. MC19 (Prokaryotes > Bacteria > Cyanobacteriota > Microcystis)
The steps and any description are KEGG's general ones. This genome's genes are matched to them by orthology.
Only part of this genome's gene assignments is listed here.
Class: Metabolism > Amino acid metabolism

[Reactions]
- 5-Phospho-alpha-D-ribose 1-diphosphate <=> 1-(5-Phospho-D-ribosyl)-ATP. 1-(5-Phospho-D-ribosyl)-ATP + Diphosphate <=> ATP + 5-Phospho-alpha-D-ribose 1-diphosphate (R01071, EC 2.4.2.17). Catalysed by ATP phosphoribosyltransferase regulatory subunit: B5D77_08105.
- 3-(Imidazol-4-yl)-2-oxopropyl phosphate <=> L-Histidinol phosphate. L-Histidinol phosphate + 2-Oxoglutarate <=> 3-(Imidazol-4-yl)-2-oxopropyl phosphate + L-Glutamate (R03243, EC 2.6.1.9). Catalysed by histidinol-phosphate aminotransferase: B5D77_20460.
- L-Histidine => Hercynine. L-Histidine + 3 S-Adenosyl-L-methionine + H+ <=> Hercynine + 3 S-Adenosyl-L-homocysteine (R01169, EC 2.1.1.44). Catalysed by L-histidine Nalpha-methyltransferase: B5D77_07710.
- Imidazole-4-acetaldehyde => Imidazole-4-acetate. Imidazole-4-acetaldehyde + NAD+ + H2O <=> Imidazole-4-acetate + NADH + H+ (R04065, EC 1.2.1.3). Catalysed by aldehyde dehydrogenase (NAD+): B5D77_07320.
